Organism: Selaginella moellendorffii
Source: MapMan bin assignment (PLAZA 5.0)

Genes assigned to this bin (1):
- SMO301G0033

MapMan bin: Protein modification > phosphorylation > protein serine/threonine phosphatase superfamily > PPP Fe-Zn-dependent phosphatase families > PP5-class phosphatase
Identifier: 18.4.25.1.4
Parent bin: Protein modification > phosphorylation > protein serine/threonine phosphatase superfamily > PPP Fe-Zn-dependent phosphatase families
